Organism: Haloprofundus marisrubri. Proteins placed by automatic annotation (unreviewed entries).

Sub-pathway: (S)-dihydroorotate from bicarbonate
Step 1 of 3: carbamoyl-phosphate synthase (glutamine-hydrolyzing) (EC 6.3.5.5); glutaminase (EC 3.5.1.2). Genes: carA (AUR64_16880, A0A0W1R7Q0)
  hydrogencarbonate + L-glutamine + 2 ATP + H2O = carbamoyl phosphate + L-glutamate + 2 ADP + phosphate + 2 H(+) [RHEA:18633]
  L-glutamine + H2O = L-glutamate + NH4(+) [RHEA:15889]
Step 1 of 3: carbamoyl-phosphate synthase (glutamine-hydrolyzing) (EC 6.3.5.5); carbamoyl-phosphate synthase (ammonia) (EC 6.3.4.16). Genes: carB (AUR64_16250, A0A0W1R8M8)
  hydrogencarbonate + L-glutamine + 2 ATP + H2O = carbamoyl phosphate + L-glutamate + 2 ADP + phosphate + 2 H(+) [RHEA:18633]
  hydrogencarbonate + NH4(+) + 2 ATP = carbamoyl phosphate + 2 ADP + phosphate + 2 H(+) [RHEA:18029]
Step 2 of 3: aspartate carbamoyltransferase (EC 2.1.3.2). Genes: pyrB (AUR64_11795, A0A0W1RB52)
  carbamoyl phosphate + L-aspartate = N-carbamoyl-L-aspartate + phosphate + H(+) [RHEA:20013]
Step 3 of 3: dihydroorotase (EC 3.5.2.3). Genes: pyrC (AUR64_13180, A0A0W1R6N0)
  (S)-dihydroorotate + H2O = N-carbamoyl-L-aspartate + H(+) [RHEA:24296]

Sub-pathway: orotate from (S)-dihydroorotate (quinone route)
Step 1 of 1: dihydroorotate dehydrogenase (quinone) (EC 1.3.5.2). Genes: pyrD (AUR64_00020, A0A0W1RDW4)
  (S)-dihydroorotate + a quinone = orotate + a quinol [RHEA:30187]

Sub-pathway: UMP from orotate
Step 1 of 2: orotate phosphoribosyltransferase (EC 2.4.2.10). Genes: pyrE (AUR64_06175, A0A0W1RBM1)
  orotidine 5'-phosphate + diphosphate = orotate + 5-phospho-alpha-D-ribose 1-diphosphate [RHEA:10380]
Step 2 of 2: orotidine-5'-phosphate decarboxylase (EC 4.1.1.23). Genes: pyrF (AUR64_15675, A0A0W1R716)
  orotidine 5'-phosphate + H(+) = UMP + CO2 [RHEA:11596]

Pathway: UMP biosynthesis via de novo pathway (pyrimidine metabolism) in Haloprofundus marisrubri.
